Clusters of the STRING functional association network
Organism: Proteus mirabilis
Each line gives the genes, then the name.

AND11863.1, dmlR_5, allS, leuO, hexA, cysB, AND13022.1, AND13071.1, cynR_1, AND13458.1, lrhA, AND13744.1, lysR, AND14164.1, cynR_2, AND14640.1, ilvY, hdfR, cysB-2, AND14864.1 -> LysR substrate binding domain
AND11863.1, dmlR_5, allS, hexA, cysB, AND13022.1, AND13071.1, AND13458.1, AND13744.1, lysR, AND14164.1, cynR_2, hdfR, cysB-2, AND14864.1 -> LysR substrate binding domain
hexA, lysR, AND14164.1, cysB-2, AND14864.1 -> LysR substrate binding domain
AND11863.1, dmlR_5, allS, AND13022.1, AND13071.1, cynR_2 -> LysR substrate binding domain
hflB, hflC, hflX, hfq, miaA -> Mixed, incl. Prohibitin homologues, and EF-G domain III/V-like
AND11441.1, yddG, AND11759.1, AND12254.1, AND12255.1, AND12287.1, AND12454.1, AND12471.1, AND12472.1, AND12963.1, AND15111.1, rob_6, AND13155.1, AND13263.1, AND13264.1, csaA, AND13266.1, AND13455.1, rob_7, AND14084.1, creA, AND14331.1, AND14365.1, AND14474.1, AND14838.1, AND14839.1 -> Mixed, incl. DNA binding HTH domain, AraC-type, and EamA-like transporter family
AND11441.1, yddG, AND11759.1, AND12254.1, AND12255.1, AND12454.1, AND12471.1, AND12472.1, AND12963.1, AND15111.1, rob_6, AND13155.1, AND13264.1, AND13455.1, rob_7, AND14084.1, creA, AND14331.1, AND14365.1, AND14474.1 -> Mixed, incl. Transcription regulator HTH, AraC- type, and EamA-like transporter family
AND11759.1, AND12255.1, AND15111.1, rob_6, AND13155.1, AND13264.1, AND13455.1, rob_7, creA, AND14331.1, AND14365.1 -> Transcription regulator HTH, AraC- type, and BAAT/Acyl-CoA thioester hydrolase C-terminal
AND12255.1, AND13264.1, AND13455.1, rob_7, AND14365.1 -> Transcription regulator HTH, AraC- type
AND11441.1, yddG, AND12454.1, AND12471.1, AND12472.1, AND14474.1 -> Mixed, incl. EamA-like transporter family, and AraC-type arabinose-binding/dimerisation domain
AND12287.1, AND13263.1, csaA, AND13266.1, AND14838.1, AND14839.1 -> Mixed, incl. FimH, mannose binding, and Peptidyl-serine acetylation
AND11366.1, prkB, AND11582.1, AND11583.1, AND11584.1, proY, mscS, argO, AND12185.1, AND12186.1, AND12187.1, iciA, AND12839.1, AND12894.1, AND12895.1, pdxH, pdxY, AND12962.1, eamB, yqfB, AND13086.1, leuE_3, AND13765.1, AND13766.1 -> Mixed, incl. LysE type translocator, and Pyridoxamine 5-phosphate oxidase
AND11366.1, prkB, AND11582.1, AND11583.1, AND11584.1, AND12894.1, AND12895.1, pdxH, pdxY, AND12962.1, eamB, yqfB, AND13086.1, leuE_3, AND13765.1, AND13766.1 -> Mixed, incl. LysE type translocator, and Pyridoxamine 5-phosphate oxidase
AND11366.1, prkB, AND11582.1, AND11583.1, AND11584.1, AND12895.1, AND12962.1, eamB, yqfB, AND13086.1, leuE_3 -> Mixed, incl. LysE type translocator, and Thylakoid
AND11366.1, AND11584.1, AND12895.1, AND12962.1, eamB -> LysE type translocator
AND12894.1, pdxH, pdxY, AND13765.1, AND13766.1 -> Pyridoxal phosphate biosynthetic process, and Transcription regulator HTH, GntR
proY, mscS, argO, AND12185.1, iciA, AND12839.1 -> Mixed, incl. SEC-C motif, and Basic amino acid transport
AND11424.1, AND11531.1, AND11532.1, AND11533.1, gltS, AND11651.1, AND11652.1, yjjW, AND11804.1, AND11805.1, serB, radA, AND11867.1, AND12115.1, AND12116.1, mgtE, AND12289.1, AND12290.1, AND12646.1, AND12647.1, cycA, sdaA, AND12729.1, AND12731.1, yebF, AND12734.1, amiD, brnQ, yidA_2, soxS_2, mgrB, AND12740.1, ydgH, ydgI, plaP, AND13652.1, sdaB, AND13710.1, AND14037.1, AND14062.1, potE, AND14063.1, dsdA, dsdX, AND14198.1, AND14278.1, sstT, AND14503.1 -> Mixed, incl. Amino acid transport, and Serine dehydratase alpha chain
AND11424.1, AND11651.1, AND11652.1, yjjW, AND11804.1, AND11805.1, serB, radA, AND11867.1, AND12115.1, AND12116.1, mgtE, AND12289.1, AND12290.1, AND12646.1, AND12647.1, sdaA, AND12729.1, AND12731.1, yebF, AND12734.1, amiD, AND13652.1, sdaB, AND14062.1, potE, AND14063.1, dsdA, dsdX, AND14198.1 -> Mixed, incl. Serine dehydratase alpha chain, and Symporter activity
AND11651.1, AND11652.1, yjjW, AND11804.1, AND11805.1, serB, radA, AND12646.1, AND12647.1, sdaA, AND13652.1, sdaB, AND14062.1, potE, AND14063.1, dsdA, dsdX, AND14198.1 -> Mixed, incl. Serine dehydratase alpha chain, and Amino acid/polyamine transporter 2
yjjW, AND11804.1, AND11805.1, serB, radA, sdaA, AND13652.1, sdaB, dsdA, dsdX -> Mixed, incl. Ammonia-lyase activity, and LapB, rubredoxin metal binding domain
yjjW, AND11804.1, AND11805.1, serB, radA -> Mixed, incl. LapB, rubredoxin metal binding domain, and Ribonucleoside-triphosphate reductase activity
AND11419.1, engB, ppiA, mnmC, rluC, rsfS, rlmH, AND15138.1, AND15139.1, crcB, AND13902.1, AND13908.1, rluD, yjgA, obgE, rlmB, trmE, gidB, gidA, mioC -> Mixed, incl. Pseudouridine synthase, RluA-like, conserved site, and GTP binding domain
sdaA, AND13652.1, sdaB, dsdA, dsdX -> Serine dehydratase beta chain, and Aldonate transmembrane transport
AND11419.1, engB, ppiA, mnmC, rluC, AND13902.1, AND13908.1, rluD, yjgA, obgE, rlmB, trmE, gidB, gidA, mioC -> Mixed, incl. Pseudouridine synthase, RluA-like, conserved site, and GTP binding domain
AND11651.1, AND11652.1, AND14062.1, potE, AND14063.1, AND14198.1 -> Mixed, incl. Cysteine catabolic process, and Amino acid antiporter
AND11419.1, engB, ppiA, rluC, AND13902.1, obgE, rlmB -> Mixed, incl. 50S ribosomal protein L30e-like, and Pseudouridine synthase, RluA-like, conserved site
AND11424.1, AND12115.1, AND12116.1, AND12734.1, amiD -> Alanine transport, and Ami_2
AND11531.1, AND11532.1, AND11533.1, gltS, cycA, brnQ, yidA_2, soxS_2, mgrB, AND12740.1, ydgH, ydgI, plaP, AND13710.1, AND14037.1, AND14278.1, sstT, AND14503.1 -> Mixed, incl. Amino-acid transport, and Amino acid permease
yidA_2, soxS_2, mgrB, AND12740.1, AND14503.1 -> Mixed, incl. Cof family, and Amino acid permease/ SLC12A domain
AND11531.1, AND11532.1, AND11533.1, gltS, cycA -> Mixed, incl. Xanthine/uracil permease, and Regulation of protein targeting
aad, yabJ_1, aroH_1, AND11877.1, AND11878.1, AND11879.1, AND15091.1, AND12179.1, AND12180.1, ratA, ratB, tppB, AND12753.1, aroH_2, rnb, rnfE, rsxG, rsxD, rnfC, rsxB, rsxA, AND13013.1, AND13014.1, AND13015.1, AND13088.1, AND13089.1, AND13090.1, aroG, AND13915.1, nqrM, AND13942.1, nqrF, nqrE, nqrD, nqrC, nqrB, nqrA, AND14133.1, fhlA, AND14462.1, AND14539.1, tdcF, AND14570.1, ridA, AND14572.1, AND14573.1 -> Mixed, incl. Translocase, and 3-deoxy-7-phosphoheptulonate synthase activity
aroH_1, AND11877.1, AND11878.1, AND11879.1, ratA, ratB, tppB, AND12753.1, aroH_2, rnb, rnfE, rsxG, rsxD, rnfC, rsxB, rsxA, AND13013.1, AND13015.1, aroG, AND13915.1, nqrM, AND13942.1, nqrF, nqrE, nqrD, nqrC, nqrB, nqrA -> Mixed, incl. Translocase, and 3-deoxy-7-phosphoheptulonate synthase activity
ratA, ratB, rnb, rnfE, rsxG, rsxD, rnfC, rsxB, rsxA, AND13013.1, nqrM, AND13942.1, nqrF, nqrE, nqrD, nqrC, nqrB, nqrA -> Translocase, and Protein flavinylation
rnfE, rsxG, rsxD, rnfC, rsxB, rsxA -> Electron transport
nqrE, nqrD, nqrC, nqrB, nqrA -> Sodium transport
aroH_1, AND11877.1, AND11878.1, AND11879.1, aroH_2, AND13015.1, aroG, AND13915.1 -> 3-deoxy-7-phosphoheptulonate synthase activity, and Aldolase/RraA
aad, yabJ_1, AND15091.1, AND12179.1, AND12180.1, AND13014.1, AND13088.1, AND13089.1, AND13090.1, AND14133.1, fhlA, AND14462.1, AND14539.1, tdcF, AND14570.1, ridA, AND14572.1, AND14573.1 -> Mixed, incl. RutC-like superfamily, and Serine aminopeptidase, S33
aad, yabJ_1, AND13014.1, AND13088.1, AND13089.1, AND13090.1, AND14133.1, AND14539.1, tdcF, AND14570.1, ridA, AND14572.1, AND14573.1 -> Mixed, incl. RutC-like superfamily, and L-threonine ammonia-lyase activity
AND13088.1, AND13089.1, AND13090.1, AND14539.1, tdcF -> RutC-like superfamily, and L-threonine ammonia-lyase activity
